superpathway of geranylgeranyldiphosphate biosynthesis I (via mevalonate)

Organism: Musa balbisiana
Source: MbalbisianaCyc enzyme list, placed on PMN pathways by enzyme name (computationally predicted pathway/genome database)

Reactions in order:
[trans, trans-farnesyl diphosphate biosynthesis]
1. prenyl diphosphate <=> 3-methylbut-3-en-1-yl diphosphate (EC 5.3.3.2; IPPISOM-RXN)
   enzyme: isopentenyl-diphosphate Delta-isomerase, encoded by ITC1587_BCHR10_G30435, ITC1587_BCHR10_G30988, ITC1587_BCHR6_G15843, ITC1587_BCHR11_G33736
2. prenyl diphosphate + 3-methylbut-3-en-1-yl diphosphate => geranyl diphosphate + diphosphate (EC 2.5.1.1; GPPSYN-RXN)
   enzyme: geranyl diphosphate synthase, encoded by ITC1587_BCHR11_G31796, ITC1587_BCHRUN_RANDOM_G36587, ITC1587_BCHR1_G02191
3. geranyl diphosphate + 3-methylbut-3-en-1-yl diphosphate => (2E,6E)-farnesyl diphosphate + diphosphate (EC 2.5.1.10; FPPSYN-RXN)
   enzyme: farnesyl diphosphate synthase, encoded by ITC1587_BCHR9_G27526, ITC1587_BCHR11_G31796, ITC1587_BCHRUN_RANDOM_G36587, ITC1587_BCHR3_G08047, ITC1587_BCHR1_G02191
   follows step 1
[geranylgeranyl diphosphate biosynthesis]
4. (2E,6E)-farnesyl diphosphate + 3-methylbut-3-en-1-yl diphosphate => geranylgeranyl diphosphate + diphosphate (EC 2.5.1.29; FARNESYLTRANSTRANSFERASE-RXN)
   enzyme: geranylgeranyl diphosphate synthase, encoded by ITC1587_BCHR9_G27603, ITC1587_BCHR11_G31796, ITC1587_BCHRUN_RANDOM_G36587, ITC1587_BCHR6_G17415, ITC1587_BCHR4_G08803, ITC1587_BCHR4_G08804, ITC1587_BCHR6_G17637, ITC1587_BCHRUN_RANDOM_G38862, ITC1587_BCHR1_G02191
[mevalonate pathway I]
5. 2 acetyl-CoA <=> acetoacetyl-CoA + coenzyme A (EC 2.3.1.16, 2.3.1.9; ACETYL-COA-ACETYLTRANSFER-RXN)
   enzyme: acetyl-CoA acetyltransferase, encoded by ITC1587_BCHR1_G00868, ITC1587_BCHR1_G01431, ITC1587_BCHR1_G01688
6. acetoacetyl-CoA + H2O + acetyl-CoA => H+ + coenzyme A + (S)-3-hydroxy-3-methylglutaryl-CoA (EC 2.3.3.10; HYDROXYMETHYLGLUTARYL-COA-SYNTHASE-RXN)
   enzyme: hydroxymethyl glutaryl-CoA synthase, encoded by ITC1587_BCHR4_G08810, ITC1587_BCHR9_G25143
7. 2 H+ + 2 NADPH + (S)-3-hydroxy-3-methylglutaryl-CoA <=> 2 NADP+ + coenzyme A + (R)-mevalonate (EC 1.1.1.34; 1.1.1.34-RXN)
   enzyme: hydroxymethylglutaryl-CoA reductase, encoded by ITC1587_BCHRUN_RANDOM_G36719, ITC1587_BCHRUN_RANDOM_G37779, ITC1587_BCHR7_G20853, ITC1587_BCHR4_G09258
8. (R)-mevalonate + ATP <=> H+ + (R)-5-phosphomevalonate + ADP (EC 2.7.1.36; MEVALONATE-KINASE-RXN)
   enzyme: mevalonate kinase, encoded by ITC1587_BCHR7_G18886
9. (R)-5-phosphomevalonate + ATP <=> (R)-mevalonate diphosphate + ADP (EC 2.7.4.2; PHOSPHOMEVALONATE-KINASE-RXN)
   enzyme: phosphomevalonate kinase, encoded by ITC1587_BCHR8_G22822
10. (R)-mevalonate diphosphate + ATP => phosphate + CO2 + 3-methylbut-3-en-1-yl diphosphate + ADP (EC 4.1.1.33; DIPHOSPHOMEVALONTE-DECARBOXYLASE-RXN)
   enzyme: diphosphomevalonate decarboxylase, encoded by ITC1587_BCHR6_G16220

Genes (27): ITC1587_BCHR10_G30435, ITC1587_BCHR10_G30988, ITC1587_BCHR6_G15843, ITC1587_BCHR11_G33736, ITC1587_BCHR11_G31796, ITC1587_BCHRUN_RANDOM_G36587, ITC1587_BCHR1_G02191, ITC1587_BCHR9_G27526, ITC1587_BCHR3_G08047, ITC1587_BCHR9_G27603, ITC1587_BCHR6_G17415, ITC1587_BCHR4_G08803, ITC1587_BCHR4_G08804, ITC1587_BCHR6_G17637, ITC1587_BCHRUN_RANDOM_G38862, ITC1587_BCHR1_G00868, ITC1587_BCHR1_G01431, ITC1587_BCHR1_G01688, ITC1587_BCHR4_G08810, ITC1587_BCHR9_G25143, ITC1587_BCHRUN_RANDOM_G36719, ITC1587_BCHRUN_RANDOM_G37779, ITC1587_BCHR7_G20853, ITC1587_BCHR4_G09258, ITC1587_BCHR7_G18886, ITC1587_BCHR8_G22822, ITC1587_BCHR6_G16220

Identifier: PWY-5910
Synonyms: GGPP biosynthesis
Pathway class: Diterpenoid Biosynthesis; Geranylgeranyl Diphosphate Biosynthesis
Sub-pathways: geranylgeranyl diphosphate biosynthesis; trans, trans-farnesyl diphosphate biosynthesis; mevalonate pathway I
Linked pathways: geranylgeranyl diphosphate -> geranylgeranyl diphosphate + a protein that ends with a CaaL sequence => a geranylgeranylated protein that ends with a CaaL sequence + diphosphate -> geranylgeranyl diphosphate + a protein that ends with a CaaL sequence => a geranylgeranylated protein that ends with a CaaL sequence + diphosphate
Evidence in the reference record: computational

Summary (from the reference record of this pathway):
Geranylgeranyl diphosphate (also known as geranylgeranyl pyrophosphate, or GGPP) is a crucial compound involved in the biosynthesis of a number of classes of metabolites and geranylgeranyl diphosphate is also used in posttranslational modifications of proteins (geranylgeranylation) which is important for membrane adhesion as well as the function of some proteins [PMID 11500541, 16183844]. In Arabidopsis, GGPP can be made in the cytosol, via mevalonate (depicted in this pathway), or in the plastid, via MEP, (shown in superpathway of geranylgeranyl diphosphate biosynthesis II (via MEP)). The GGPP made in these different locations has different fates. In plants, cytosolic GGPP is mainly used in the geranylgeranylation of proteins [PMID 12427975]. The GGPP synthesized in the plastids is an intermediate in the biosynthesis of essentail compounds such as chlorophylls, carotenoids, tocopherols, plastoquinones, and gibberellins [PMID 12427975], as well as a variety of secondary metabolites. GGPP may be synthesized from (2E,6E)-farnesyl diphosphate either by dedicated enzymes, such as the farnesyltranstransferase of Saccharomyces cerevisiae S288C, or by the action of polyprenyl transferases such as the solanesyl diphosphate synthase from Rhodobacter capsulatus or octaprenyl diphosphate synthase from Escherichia coli K12. It should be noted that the building blocks for (2E,6E)-farnesyl diphosphate are synthesized in different organisms by different pathways. While most eukaryotes and some bacteria use the mevalonate pathway I, most bacteria, as well as green algae utilize the methylerythritol phosphate pathway I (as described in the two superpathways superpathway of geranylgeranyldiphosphate biosynthesis I (via mevalonate) and superpathway of geranylgeranyl diphosphate biosynthesis II (via MEP)).
